Organism: Natronincola ferrireducens. Proteins placed by automatic annotation (unreviewed entries).

Sub-pathway: 5-aminolevulinate from L-glutamyl-tRNA(Glu)
Step 1 of 2: glutamyl-tRNA reductase (EC 1.2.1.70). Genes: hemA (SAMN05660472_00008, A0A1G8WQS9)
  (S)-4-amino-5-oxopentanoate + tRNA(Glu) + NADP(+) = L-glutamyl-tRNA(Glu) + NADPH + H(+) [RHEA:12344]
Step 2 of 2: glutamate-1-semialdehyde 2,1-aminomutase (EC 5.4.3.8). Genes: hemL (SAMN05660472_00013, A0A1G8WQK4)
  (S)-4-amino-5-oxopentanoate = 5-aminolevulinate [RHEA:14265]

Sub-pathway: coproporphyrinogen-III from 5-aminolevulinate
Step 1 of 4: porphobilinogen synthase (EC 4.2.1.24). Genes: SAMN05660472_00012 (A0A1G8WR35)
  2 5-aminolevulinate = porphobilinogen + 2 H2O + H(+) [RHEA:24064]

Pathway: protoporphyrin-IX biosynthesis (porphyrin-containing compound metabolism) in Natronincola ferrireducens.
